# Protein modification > phosphorylation > TKL protein kinase superfamily > G-Lectin protein kinase families > protein kinase (SD-1)

Organism: Dioscorea dumetorum
Source: MapMan bin assignment (PLAZA 5.0)

Genes assigned to this bin (18):
- DDU049G0035
- DDU152G0020
- DDU152G0046
- DDU274G0101
- DDU374G0006
- DDU389G0114
- DDU509G0190
- DDU556G1339
- DDU675G0007
- DDU693G0004
- DDU693G0131
- DDU693G0157
- DDU693G0368
- DDU693G0393
- DDU693G0653
- DDU693G0717
- DDU693G0799
- DDU866G0017

Identifier: 18.4.1.24.1
Parent bin: Protein modification > phosphorylation > TKL protein kinase superfamily > G-Lectin protein kinase families
